Organism: Endozoicomonas numazuensis. Proteins placed by automatic annotation (unreviewed entries).

Sub-pathway: (R)-pantoate from 3-methyl-2-oxobutanoate
Step 1 of 2: 3-methyl-2-oxobutanoate hydroxymethyltransferase (EC 2.1.2.11). Genes: panB (GZ78_21640, A0A081NDE1)
  (6R)-5,10-methylene-5,6,7,8-tetrahydrofolate + 3-methyl-2-oxobutanoate + H2O = 2-dehydropantoate + (6S)-5,6,7,8-tetrahydrofolate [RHEA:11824]
Step 2 of 2: 2-dehydropantoate 2-reductase (EC 1.1.1.169). Genes: GZ78_04240 (A0A081NL87)
  (R)-pantoate + NADP(+) = 2-dehydropantoate + NADPH + H(+) [RHEA:16233]

Sub-pathway: (R)-pantothenate from (R)-pantoate and beta-alanine
Step 1 of 1: pantoate--beta-alanine ligase (AMP-forming) (EC 6.3.2.1). Genes: panC (GZ78_21635, A0A081NDE0)
  (R)-pantoate + beta-alanine + ATP = (R)-pantothenate + AMP + diphosphate + H(+) [RHEA:10912]

Pathway: (R)-pantothenate biosynthesis (cofactor biosynthesis) in Endozoicomonas numazuensis.
